Nucleotides in Lampropedia hyalina DSM 16112
Subsystem of EMBL GEMs Lampropedia hyalina DSM 16112, a genome-scale metabolic model of Lampropedia hyalina DSM 16112. It holds 3 reactions and 1 gene.
The model file names no subsystems; reactions are grouped by the subsystem or pathway that their identifiers have in BiGG, VMH, KEGG or MetaCyc, so a group may be only a fragment of its pathway.

- DAMP + DATP <-> 2 DADP in the cytosol. Adenylate kinase (d form), no gene assigned.
- CMP + CTP <-> 2 CDP in the cytosol. Adenylate kinase, encoded by WP_073354851.1.
- CTP + DCMP <-> CDP + DCDP in the cytosol. Adenylate kinase, encoded by WP_073354851.1.